Organism: Triticum dicoccoides
Source: MapMan bin assignment (PLAZA 5.0)

Genes assigned to this bin (10):
- TRIDC6BG029290
- LOC119316497 (SWI/SNF complex subunit SWI3B-like)
- LOC119308139 (SWI/SNF complex subunit SWI3C-like)
- LOC119364607 (SWI/SNF complex subunit SWI3A-like)
- TRIDC2AG049270
- TRIDC4AG040890
- TRIDC4AG034730
- TRIDC4BG015180
- LOC119294869 (SWI/SNF complex subunit SWI3D-like)
- LOC119300766 (SWI/SNF complex subunit SWI3C-like)

MapMan bin: Chromatin organisation > nucleosome remodeling > SWI/SNF chromatin remodeling complexes > core modules > component SWI3
Identifier: 12.4.1.1.2
Parent bin: Chromatin organisation > nucleosome remodeling > SWI/SNF chromatin remodeling complexes > core modules
